Metabolism of polyamines

Organism: Mus musculus
Source: Reactome R-MMU-351202; GO: polyamine metabolic process (GO:0006595)

Inferred computationally, by protein orthology, from the curated human pathway; names of forms and residue numbers follow that pathway's proteins.

Part of: Amino acid and derivative metabolism
Sub-pathways:
- Regulation of ornithine decarboxylase (ODC)
- Interconversion of polyamines
- Agmatine biosynthesis

References, PMID: 11564948, 15784477, 12686127

Steps in order:

1. ODC dimerizes
Reaction: 2 PXLP-K69-ODC1 (Odc1) → PXLP-K69-ODC1 dimer
Location: cytosol
Catalyst: PXLP-K69-ODC1 (Odc1), ornithine decarboxylase activator activity
Negative regulators: ODC:OAZ complex
Where:
  PXLP-K69-ODC1 (Odc1): with N6-pyridoxal phosphate-L-lysine at 69
  PXLP-K69-ODC1 dimer = complex of 2 PXLP-K69-ODC1 (Odc1)
  ODC:OAZ complex = complex of OAZ, PXLP-K69-ODC1 (Odc1)
  OAZ = any of OAZ1, OAZ2, OAZ3
References, PMID: 10623504
Next: step 2

2. ornithine => putrescine + CO2
Reaction: H+ + L-Orn → Putrescine + CO2
Location: cytosol
Catalyst: PXLP-K69-ODC1 dimer, ornithine decarboxylase activity (EC 4.1.1.17)
Where:
  L-Orn = L-ornithinium(1+)
  Putrescine = 1,4-butanediammonium
References, PMID: 10623504, 17407445
Next: step 4

3. S-Adenosyl methionine <=> Decarboxylated-Adenosyl methionine + CO2
Reaction: H+ + SAM → SAM + CO2
Location: cytosol
Catalyst: AMD1(1-67) (Amd1), adenosylmethionine decarboxylase activity (EC 4.1.1.50)
Where:
  SAM = S-adenosyl-L-methionine zwitterion
References, PMID: 11583147, 10029540
Follows, from another pathway: MAT1A multimers transfer Ado from ATP to L-Met (in Sulfur amino acid metabolism)
Next: step 5, step 4

4. Putrescine + dc-Adenosyl methionine => Spermidine + 5'-methylthioadenosine
Reaction: SAM + Putrescine → H+ + MTAD + SPM
Location: cytosol
Catalyst: SRM, spermidine synthase activity (EC 2.5.1.16)
Where:
  MTAD = 5'-S-methyl-5'-thioadenosine
  SPM = spermidine(3+)
References, PMID: 2069720, 17585781
Follows, from another pathway: agmatine + H2O => urea + putrescine (in Agmatine biosynthesis)
Next: step 5
Leads on, in another pathway, to: Spermidine => N-acetylated spermidine (in Interconversion of polyamines); MTA is cleaved and phosphorylated (in Methionine salvage pathway)

5. dc-Adenosyl methionine + Spermidine => Spermine + 5'-methylthioadenosine
Reaction: SAM + SPM → H+ + SPN + MTAD
Location: cytosol
Catalyst: SMS, spermine synthase activity (EC 2.5.1.22)
Where:
  SPN = spermine(4+)
References, PMID: 7546290, 18367445
Leads on, in another pathway, to: MTA is cleaved and phosphorylated (in Methionine salvage pathway); Spermine => N-acetylated spermine (in Interconversion of polyamines)

Genes (sub-pathways included) (45): Adrm1, Agmat, Amd1, Azin1, Azin2, Nqo1, Oaz1, Oaz2, Oaz3, Odc1, Paox, Psma1, Psma2, Psma3, Psma4, Psma5, Psma6, Psma7, Psmb1, Psmb2, Psmb3, Psmb4, Psmb5, Psmb6, Psmb7, Psmc1, Psmc2, Psmc3, Psmc4, Psmc5, Psmc6, Psmd1, Psmd11, Psmd12, Psmd13, Psmd14, Psmd2, Psmd3, Psmd6, Psmd7, Psmd8, Sat1, Smox, Sms, Srm